A KEGG organism pathway
Organism: Bradyrhizobium icense (Prokaryotes > Bacteria > Alphaproteobacteria > Bradyrhizobium)
Derived from the reference map by orthology, which does not show that the pathway is active here.

Reaction sequence 1 (genes listed for only part of it)
Step 1: GTP => Formamidopyrimidine nucleoside triphosphate. GTP + H2O <=> Formamidopyrimidine nucleoside triphosphate (R00428, EC 3.5.4.16). Catalysed by GTP cyclohydrolase IA: LMTR13_16290.
Step 2: Formamidopyrimidine nucleoside triphosphate => 2,5-Diaminopyrimidine nucleoside triphosphate. Formamidopyrimidine nucleoside triphosphate + H2O <=> 2,5-Diaminopyrimidine nucleoside triphosphate + Formate (R05046, EC 3.5.4.16). Catalysed by GTP cyclohydrolase IA: LMTR13_16290.
Step 3: 2,5-Diaminopyrimidine nucleoside triphosphate <=> 2,5-Diamino-6-(5'-triphosphoryl-3',4'-trihydroxy-2'-oxopentyl)-amino-4-oxopyrimidine (R05048, EC 3.5.4.16). Catalysed by GTP cyclohydrolase IA: LMTR13_16290.
Step 4: 2,5-Diamino-6-(5'-triphosphoryl-3',4'-trihydroxy-2'-oxopentyl)-amino-4-oxopyrimidine => 7,8-Dihydroneopterin 3'-triphosphate. 7,8-Dihydroneopterin 3'-triphosphate + H2O <=> 2,5-Diamino-6-(5'-triphosphoryl-3',4'-trihydroxy-2'-oxopentyl)-amino-4-oxopyrimidine (R04639, EC 3.5.4.16). Catalysed by GTP cyclohydrolase IA: LMTR13_16290.
Step 5: 7,8-Dihydroneopterin 3'-triphosphate => Dihydroneopterin phosphate. Reaction R04638. No gene is listed for this step.
Step 6: Dihydroneopterin phosphate => 7,8-Dihydroneopterin. Reaction R04621. No gene is listed for this step.
Alternative to steps 5-6: 7,8-Dihydroneopterin 3'-triphosphate => 7,8-Dihydroneopterin. 7,8-Dihydroneopterin 3'-triphosphate + 3 H2O <=> 7,8-Dihydroneopterin + 3 Orthophosphate (R04620, EC 3.1.3.1). Catalysed by alkaline phosphatase: LMTR13_38050; alkaline phosphatase D: LMTR13_30560, LMTR13_38115.
Step 7: 7,8-Dihydroneopterin => 6-(Hydroxymethyl)-7,8-dihydropterin. 7,8-Dihydroneopterin <=> Glycolaldehyde + 6-(Hydroxymethyl)-7,8-dihydropterin (R03504, EC 4.1.2.25). Catalysed by 7,8-dihydroneopterin aldolase/epimerase/oxygenase: LMTR13_11590.
Step 8: 6-(Hydroxymethyl)-7,8-dihydropterin => 6-Hydroxymethyl-7,8-dihydropterin diphosphate. ATP + 6-(Hydroxymethyl)-7,8-dihydropterin <=> AMP + 6-Hydroxymethyl-7,8-dihydropterin diphosphate (R03503, EC 2.7.6.3). Catalysed by 2-amino-4-hydroxy-6-hydroxymethyldihydropteridine diphosphokinase: LMTR13_11585.
Step 9: From the product of step 7: 6-(Hydroxymethyl)-7,8-dihydropterin => Dihydropteroate. 6-(Hydroxymethyl)-7,8-dihydropterin + 4-Aminobenzoate <=> Dihydropteroate + H2O (R03066, EC 2.5.1.15). Catalysed by dihydropteroate synthase: LMTR13_11595.
Step 10: From the product of step 8: 6-Hydroxymethyl-7,8-dihydropterin diphosphate => Dihydropteroate. 6-Hydroxymethyl-7,8-dihydropterin diphosphate + 4-Aminobenzoate <=> Diphosphate + Dihydropteroate (R03067, EC 2.5.1.15). Catalysed by dihydropteroate synthase: LMTR13_11595.
Step 11: Dihydropteroate => Dihydrofolate. ATP + Dihydropteroate + L-Glutamate <=> ADP + Orthophosphate + Dihydrofolate (R02237, EC 6.3.2.12, 6.3.2.17). Catalysed by dihydrofolate synthase / folylpolyglutamate synthase: LMTR13_00580, LMTR13_02075.
Step 12: Dihydrofolate <=> Tetrahydrofolate. Tetrahydrofolate + NAD+ <=> Dihydrofolate + NADH + H+ (R00936, EC 1.5.1.3). Catalysed by dihydrofolate reductase: LMTR13_31200. Alternatively: Tetrahydrofolate + NADP+ <=> Dihydrofolate + NADPH + H+ (R00939, EC 1.5.1.3). Catalysed by dihydrofolate reductase: LMTR13_31200.

Reaction sequence 2
Step 1: GTP => Formamidopyrimidine nucleoside triphosphate. Reaction R00428 (LMTR13_16290), as in step 1 of reaction sequence 1.
Step 2: Formamidopyrimidine nucleoside triphosphate => 2,5-Diaminopyrimidine nucleoside triphosphate. Reaction R05046 (LMTR13_16290), as in step 2 of reaction sequence 1.
Step 3: 2,5-Diaminopyrimidine nucleoside triphosphate => 2,5-Diamino-6-(5'-triphosphoryl-3',4'-trihydroxy-2'-oxopentyl)-amino-4-oxopyrimidine. Reaction R05048 (LMTR13_16290), as in step 3 of reaction sequence 1.
Step 4: 2,5-Diamino-6-(5'-triphosphoryl-3',4'-trihydroxy-2'-oxopentyl)-amino-4-oxopyrimidine => 7,8-Dihydroneopterin 3'-triphosphate. Reaction R04639 (LMTR13_16290), as in step 4 of reaction sequence 1.
Step 5: 7,8-Dihydroneopterin 3'-triphosphate => 6-Carboxy-5,6,7,8-tetrahydropterin. 7,8-Dihydroneopterin 3'-triphosphate + H2O <=> 6-Carboxy-5,6,7,8-tetrahydropterin + Acetaldehyde + Triphosphate (R09959, EC 4.1.2.50). Catalysed by 6-pyruvoyltetrahydropterin/6-carboxytetrahydropterin synthase: LMTR13_07265.
Step 6: 6-Carboxy-5,6,7,8-tetrahydropterin => 7-Carboxy-7-carbaguanine. 6-Carboxy-5,6,7,8-tetrahydropterin <=> 7-Carboxy-7-carbaguanine + Ammonia (R10002, EC 4.3.99.3). Catalysed by 7-carboxy-7-deazaguanine synthase: LMTR13_07270.
Step 7: 7-Carboxy-7-carbaguanine => 7-Cyano-7-carbaguanine. 2 ATP + Ammonia + 7-Carboxy-7-carbaguanine <=> 2 AMP + 2 Diphosphate + 7-Cyano-7-carbaguanine (R09978, EC 6.3.4.20). Catalysed by 7-cyano-7-deazaguanine synthase: LMTR13_20390.
Step 8: 7-Cyano-7-carbaguanine => 7-Aminomethyl-7-carbaguanine. 7-Aminomethyl-7-carbaguanine + 2 NADP+ <=> 7-Cyano-7-carbaguanine + 2 NADPH + 2 H+ (R07605, EC 1.7.1.13). Catalysed by 7-cyano-7-deazaguanine reductase: LMTR13_19245.

Further reactions
GTP => 2,5-Diamino-6-(5-phospho-D-ribosylamino)pyrimidin-4(3H)-one. GTP + 4 H2O <=> Formate + 2,5-Diamino-6-(5-phospho-D-ribosylamino)pyrimidin-4(3H)-one + 2 Orthophosphate (R00425, EC 3.5.4.25). Catalysed by GTP cyclohydrolase II: LMTR13_08690; 3,4-dihydroxy 2-butanone 4-phosphate synthase / GTP cyclohydrolase II: LMTR13_30510.
7,8-Dihydroneopterin 3'-triphosphate => 6-Pyruvoyltetrahydropterin. 7,8-Dihydroneopterin 3'-triphosphate <=> 6-Pyruvoyltetrahydropterin + Triphosphate (R04286, EC 4.2.3.12). Catalysed by 6-pyruvoyltetrahydropterin/6-carboxytetrahydropterin synthase: LMTR13_07265.
GTP => (8S)-3',8-Cyclo-7,8-dihydroguanosine 5'-triphosphate. GTP + S-Adenosyl-L-methionine + Reduced acceptor <=> (8S)-3',8-Cyclo-7,8-dihydroguanosine 5'-triphosphate + 5'-Deoxyadenosine + L-Methionine + Acceptor (R09394, EC 4.1.99.22). Catalysed by GTP 3',8-cyclase: LMTR13_14630.
7,8-Dihydroneopterin => 7,8-Dihydroxanthopterin. 7,8-Dihydroneopterin + Oxygen <=> 7,8-Dihydroxanthopterin + Formate + Glycolaldehyde (R11037, EC 1.13.11.81). Catalysed by 7,8-dihydroneopterin aldolase/epimerase/oxygenase: LMTR13_11590.
7,8-Dihydroneopterin <=> 7,8-Dihydromonapterin (R11073, EC 5.1.99.8). Catalysed by 7,8-dihydroneopterin aldolase/epimerase/oxygenase: LMTR13_11590.
Dihydrofolate <=> Folate. Dihydrofolate + NAD+ <=> Folate + NADH + H+ (R02235, EC 1.5.1.3). Catalysed by dihydrofolate reductase: LMTR13_31200.
Folate => Tetrahydrofolate. Tetrahydrofolate + 2 NAD+ <=> Folate + 2 NADH + 2 H+ (R00937, EC 1.5.1.3). Catalysed by dihydrofolate reductase: LMTR13_31200.
Tetrahydrofolate <=> THF-L-glutamate. ATP + Tetrahydrofolate + L-Glutamate <=> ADP + Orthophosphate + THF-L-glutamate (R00942, EC 6.3.2.17). Catalysed by dihydrofolate synthase / folylpolyglutamate synthase: LMTR13_00580, LMTR13_02075.
Folate => Tetrahydrofolate. Tetrahydrofolate + 2 NADP+ <=> Folate + 2 NADPH + 2 H+ (R00940, EC 1.5.1.3). Catalysed by dihydrofolate reductase: LMTR13_31200.
Dihydrofolate <=> Folate. Dihydrofolate + NADP+ <=> Folate + NADPH + H+ (R02236, EC 1.5.1.3). Catalysed by dihydrofolate reductase: LMTR13_31200.
4a-Hydroxytetrahydrobiopterin => Dihydrobiopterin. 4a-Hydroxytetrahydrobiopterin <=> Dihydrobiopterin + H2O (R04734, EC 4.2.1.96). Catalysed by 4a-hydroxytetrahydrobiopterin dehydratase: LMTR13_38105.
7,8-Dihydrobiopterin => Tetrahydrobiopterin. Tetrahydrobiopterin + NADP+ <=> 7,8-Dihydrobiopterin + NADPH + H+ (R11765, EC 1.5.1.3). Catalysed by dihydrofolate reductase: LMTR13_31200.
Chorismate => 4-Amino-4-deoxychorismate. Chorismate + L-Glutamine <=> 4-Amino-4-deoxychorismate + L-Glutamate (R01716, EC 2.6.1.85). Catalysed by para-aminobenzoate synthetase component II: LMTR13_27375; para-aminobenzoate synthetase component I: LMTR13_27370; para-aminobenzoate synthetase: LMTR13_26200.
THF-polyglutamate <=> THF-polyglutamate. ATP + THF-polyglutamate(n) + L-Glutamate <=> ADP + Orthophosphate + THF-polyglutamate(n+1) (R04241, EC 6.3.2.17). Catalysed by dihydrofolate synthase / folylpolyglutamate synthase: LMTR13_00580, LMTR13_02075.

Other genes on the map
[EC:3.1.3.1]
LMTR13_19180: molybdenum cofactor biosynthesis protein

Name of this pathway: Folate biosynthesis - Bradyrhizobium icense
KEGG pathway bic00790
Class: Metabolism > Metabolism of cofactors and vitamins

Modules complete in this genome
Tetrahydrofolate biosynthesis, GTP => THF (M00126)
PreQ1 biosynthesis, GTP => 7-Aminomethyl-7-deazaguanine (M00988)
